Taurine and hypotaurine metabolism - Undibacterium sp. KW1
KEGG pathway und00430
Organism: Undibacterium sp. KW1 (Prokaryotes > Bacteria > Betaproteobacteria > Undibacterium)
Genes are placed on KEGG's reference pathway by orthology. The organism may not use every step.
Only part of this genome's gene assignments is listed here.
Class: Metabolism > Metabolism of other amino acids

[Phosphate acetyltransferase-acetate kinase pathway, acetyl-CoA => acetate (module M00579, complete in this genome)]
(1) Acetyl-CoA <=> Acetyl phosphate. Acetyl-CoA + Orthophosphate <=> CoA + Acetyl phosphate (R00230, EC 2.3.1.8). Catalysed by phosphate acetyltransferase: UNDKW_3268.
(2) Acetyl phosphate <=> Acetate. ATP + Acetate <=> ADP + Acetyl phosphate (R00315, EC 2.7.2.1). Catalysed by acetate kinase: ackA (UNDKW_3267).

[Further reactions]
L-Glutamate => 2-Oxoglutarate. L-Glutamate + NAD+ + H2O <=> 2-Oxoglutarate + Ammonia + NADH + H+ (R00243, EC 1.4.1.2). Catalysed by glutamate dehydrogenase: UNDKW_5797.
Taurine => 5-L-Glutamyl-taurine. (5-L-Glutamyl)-peptide + Taurine <=> Peptide + 5-L-Glutamyl-taurine (R01687, EC 2.3.2.2). Catalysed by gamma-glutamyltranspeptidase / glutathione hydrolase: UNDKW_0631.

[Modules complete in this genome]
Phosphate acetyltransferase-acetate kinase pathway, acetyl-CoA => acetate (M00579)
